Molybdopterin biosynthesis in Thermogemmatispora tikiterensis

Class: Cofactor biosynthesis. Proteins placed by automatic annotation (unreviewed entries).

Member: molybdopterin molybdotransferase (EC 2.10.1.1). Genes: A4R35_08610 (A0A328VIW4)
  adenylyl-molybdopterin + molybdate = Mo-molybdopterin + AMP + H(+) [RHEA:35047]
Member: GTP 3',8-cyclase (EC 4.1.99.22). Genes: moaA (A4R35_03170, A0A328VCF5)
  GTP + AH2 + S-adenosyl-L-methionine = (8S)-3',8-cyclo-7,8-dihydroguanosine 5'-triphosphate + 5'-deoxyadenosine + L-methionine + A + H(+) [RHEA:49576]
Member: cyclic pyranopterin monophosphate synthase (EC 4.6.1.17). Genes: moaC (A4R35_18935, A0A328VL84)
  (8S)-3',8-cyclo-7,8-dihydroguanosine 5'-triphosphate = cyclic pyranopterin phosphate + diphosphate [RHEA:49580]
Other members. Genes: A4R35_07175 (A0A328VGS8), A4R35_17145 (A0A328VH49)
